A KEGG organism pathway
Organism: Dietzia sp. JS16-p6b (Prokaryotes > Bacteria > Actinomycetota > Dietzia)
The steps and any description are KEGG's general ones. This genome's genes are matched to them by orthology.

[Reactions]
  L-Selenocysteine => L-Alanine + Hydrogen selenide. L-Selenocysteine + Reduced acceptor <=> Hydrogen selenide + L-Alanine + Acceptor (R03599, EC 4.4.1.16). Catalysed by cysteine desulfurase / selenocysteine lyase: CT688_08180.
  Selenate => Adenylyl selenate. ATP + Selenate <=> Diphosphate + Adenylyl selenate (R04929, EC 2.7.7.4). Catalysed by bifunctional enzyme CysN/CysC: CT688_12570; sulfate adenylyltransferase subunit 2: CT688_12575.
  L-Selenocystathionine => Selenohomocysteine. L-Selenocystathionine + H2O <=> Selenohomocysteine + Ammonia + Pyruvate (R04941, EC 4.4.1.13). Catalysed by cysteine-S-conjugate beta-lyase: CT688_03885.
  Selenohomocysteine => L-Selenomethionine. Selenohomocysteine + 5-Methyltetrahydropteroyltri-L-glutamate <=> L-Selenomethionine + Tetrahydropteroyltri-L-glutamate (R09365, EC 2.1.1.14). Catalysed by 5-methyltetrahydropteroyltriglutamate--homocysteine methyltransferase: CT688_13860.
  L-Selenomethionine => Selenomethionyl-tRNA(Met). ATP + L-Selenomethionine + tRNA(Met) <=> AMP + Diphosphate + Selenomethionyl-tRNA(Met) (R04773, EC 6.1.1.10). Catalysed by methionyl-tRNA synthetase: CT688_11195.
  Selenite => Hydrogen selenide. Hydrogen selenide + 3 NADP+ + 3 H2O <=> Selenite + 3 NADPH + 5 H+ (R03596, EC 1.8.1.9). Catalysed by thioredoxin reductase (NADPH): trxB (CT688_17155).
  Methylselenic acid => Methaneselenol. 2 NADPH + 2 H+ + Methylselenic acid <=> 2 NADP+ + 2 H2O + Methaneselenol (R09372, EC 1.8.1.9). Catalysed by thioredoxin reductase (NADPH): trxB.

The pathway described above: Selenocompound metabolism - Dietzia sp. JS16-p6b
KEGG pathway diz00450
Class: Metabolism > Metabolism of other amino acids
